Pathway: Aminoacyl-tRNA biosynthesis - Corynebacterium casei
KEGG pathway ccg00970
Organism: Corynebacterium casei (Prokaryotes > Bacteria > Actinomycetota > Corynebacterium)
Projected from a reference pathway through KEGG orthologs, so not all of it need apply to this organism.
Class: Genetic Information Processing > Translation

Reactions:
  L-Tyrosine => L-Tyrosyl-tRNA(Tyr). ATP + L-Tyrosine + tRNA(Tyr) <=> AMP + Diphosphate + L-Tyrosyl-tRNA(Tyr) (R02918, EC 6.1.1.1). Catalysed by tyrosyl-tRNA synthetase: CCASEI_07745.
  L-Alanine => L-Alanyl-tRNA. ATP + L-Alanine + tRNA(Ala) <=> AMP + Diphosphate + L-Alanyl-tRNA (R03038, EC 6.1.1.7). Catalysed by alanyl-tRNA synthetase: alaS (CCASEI_06885).
  L-Arginine => L-Arginyl-tRNA(Arg). ATP + L-Arginine + tRNA(Arg) <=> AMP + Diphosphate + L-Arginyl-tRNA(Arg) (R03646, EC 6.1.1.19). Catalysed by arginyl-tRNA synthetase: argS (CCASEI_08785).
  L-Asparaginyl-tRNA(Asn) => L-Aspartyl-tRNA(Asn). L-Asparaginyl-tRNA(Asn) + L-Glutamate + Orthophosphate + ADP <=> L-Aspartyl-tRNA(Asn) + L-Glutamine + ATP + H2O (R04212, EC 6.3.5.6). Catalysed by aspartyl-tRNA(Asn)/glutamyl-tRNA(Gln) amidotransferase subunit A: gatA (CCASEI_08465); aspartyl-tRNA(Asn)/glutamyl-tRNA(Gln) amidotransferase subunit B: gatB (CCASEI_08420); aspartyl-tRNA(Asn)/glutamyl-tRNA(Gln) amidotransferase subunit C: gatC (CCASEI_08470).
  L-Cysteine => L-Cysteinyl-tRNA(Cys). ATP + L-Cysteine + tRNA(Cys) <=> AMP + Diphosphate + L-Cysteinyl-tRNA(Cys) (R03650, EC 6.1.1.16). Catalysed by cysteinyl-tRNA synthetase: cysS (CCASEI_12420).
  Glutaminyl-tRNA => L-Glutamyl-tRNA(Gln). Glutaminyl-tRNA + L-Glutamate + Orthophosphate + ADP <=> L-Glutamyl-tRNA(Gln) + L-Glutamine + ATP + H2O (R03905, EC 6.3.5.7). Catalysed by aspartyl-tRNA(Asn)/glutamyl-tRNA(Gln) amidotransferase subunit A: gatA; aspartyl-tRNA(Asn)/glutamyl-tRNA(Gln) amidotransferase subunit B: gatB; aspartyl-tRNA(Asn)/glutamyl-tRNA(Gln) amidotransferase subunit C: gatC.
  Glycine => Glycyl-tRNA(Gly). ATP + Glycine + tRNA(Gly) <=> AMP + Diphosphate + Glycyl-tRNA(Gly) (R03654, EC 6.1.1.14). Catalysed by glycyl-tRNA synthetase: CCASEI_04660.
  L-Histidine => L-Histidyl-tRNA(His). ATP + L-Histidine + tRNA(His) <=> AMP + Diphosphate + L-Histidyl-tRNA(His) (R03655, EC 6.1.1.21). Catalysed by histidyl-tRNA synthetase: hisS (CCASEI_06840).
  L-Isoleucine => L-Isoleucyl-tRNA(Ile). ATP + L-Isoleucine + tRNA(Ile) <=> AMP + Diphosphate + L-Isoleucyl-tRNA(Ile) (R03656, EC 6.1.1.5). Catalysed by isoleucyl-tRNA synthetase: ileS (CCASEI_05560).
  L-Leucine => L-Leucyl-tRNA. ATP + L-Leucine + tRNA(Leu) <=> AMP + Diphosphate + L-Leucyl-tRNA (R03657, EC 6.1.1.4). Catalysed by leucyl-tRNA synthetase: leuS (CCASEI_13815).
  L-Lysine => L-Lysyl-tRNA. ATP + L-Lysine + tRNA(Lys) <=> AMP + Diphosphate + L-Lysyl-tRNA (R03658, EC 6.1.1.6). Catalysed by lysyl-tRNA synthetase, class II: lysS (CCASEI_12515).
  L-Methionine => L-Methionyl-tRNA. ATP + L-Methionine + tRNA(Met) <=> AMP + Diphosphate + L-Methionyl-tRNA (R03659, EC 6.1.1.10). Catalysed by methionyl-tRNA synthetase: CCASEI_09930.
  L-Methionyl-tRNA + 10-Formyltetrahydrofolate <=> Tetrahydrofolate + N-Formylmethionyl-tRNA (R03940, EC 2.1.2.9). Catalysed by methionyl-tRNA formyltransferase: fmt (CCASEI_07565), CCASEI_11780.
  L-Phenylalanine => L-Phenylalanyl-tRNA(Phe). ATP + L-Phenylalanine + tRNA(Phe) <=> AMP + Diphosphate + L-Phenylalanyl-tRNA(Phe) (R03660, EC 6.1.1.20). Catalysed by phenylalanyl-tRNA synthetase alpha chain: pheS (CCASEI_07835); phenylalanyl-tRNA synthetase beta chain: pheT (CCASEI_07830).
  L-Proline => L-Prolyl-tRNA(Pro). ATP + L-Proline + tRNA(Pro) <=> AMP + Diphosphate + L-Prolyl-tRNA(Pro) (R03661, EC 6.1.1.15). Catalysed by prolyl-tRNA synthetase: CCASEI_06155.
  L-Serine => L-Seryl-tRNA(Ser). ATP + L-Serine + tRNA(Ser) <=> AMP + Diphosphate + L-Seryl-tRNA(Ser) (R03662, EC 6.1.1.11). Catalysed by seryl-tRNA synthetase: CCASEI_13255.
  L-Threonine => L-Threonyl-tRNA(Thr). ATP + L-Threonine + tRNA(Thr) <=> AMP + Diphosphate + L-Threonyl-tRNA(Thr) (R03663, EC 6.1.1.3). Catalysed by threonyl-tRNA synthetase: thrS (CCASEI_06710).
  L-Tryptophan => L-Tryptophanyl-tRNA(Trp). ATP + L-Tryptophan + tRNA(Trp) <=> AMP + Diphosphate + L-Tryptophanyl-tRNA(Trp) (R03664, EC 6.1.1.2). Catalysed by tryptophanyl-tRNA synthetase: CCASEI_03390.
  L-Valine => L-Valyl-tRNA(Val). ATP + L-Valine + tRNA(Val) <=> AMP + Diphosphate + L-Valyl-tRNA(Val) (R03665, EC 6.1.1.9). Catalysed by valyl-tRNA synthetase: valS (CCASEI_11005).
  L-Aspartate => L-Aspartyl-tRNA(Asp). tRNA(Asp) + L-Aspartate + ATP <=> L-Aspartyl-tRNA(Asp) + Diphosphate + AMP (R05577, EC 6.1.1.12). Catalysed by aspartyl-tRNA synthetase: aspS (CCASEI_06870).
  L-Glutamate => L-Glutamyl-tRNA(Glu). tRNA(Glu) + L-Glutamate + ATP <=> L-Glutamyl-tRNA(Glu) + Diphosphate + AMP (R05578, EC 6.1.1.17). Catalysed by glutamyl-tRNA synthetase: CCASEI_01745, gltX (CCASEI_08275).
  L-Serine => L-Seryl-tRNA(Sec). ATP + L-Serine + tRNA(Sec) <=> AMP + Diphosphate + L-Seryl-tRNA(Sec) (R08218, EC 6.1.1.11). Catalysed by seryl-tRNA synthetase: CCASEI_13255.
  L-Seryl-tRNA(Sec) => L-Selenocysteinyl-tRNA(Sec). L-Seryl-tRNA(Sec) + Selenophosphoric acid <=> L-Selenocysteinyl-tRNA(Sec) + Orthophosphate (R08219, EC 2.9.1.1). Catalysed by L-seryl-tRNA(Ser) seleniumtransferase: CCASEI_09140.

Other genes on the map:
  CCASEI_t14159: tRNA-Ala [K14218]
  CCASEI_t14161: tRNA-Ala [K14218]
  CCASEI_t14243: tRNA-Ala [K14218]
  CCASEI_t14169: tRNA-Arg [K14219]
  CCASEI_t14217: tRNA-Arg [K14219]
  CCASEI_t14225: tRNA-Arg [K14219]
  CCASEI_t14235: tRNA-Arg [K14219]
  CCASEI_t14187: tRNA-Asn [K14220]
  CCASEI_t14247: tRNA-Asp [K14221]
  CCASEI_t14249: tRNA-Asp [K14221]
  CCASEI_t14199: tRNA-Cys [K14222]
  CCASEI_t14223: tRNA-Gln [K14223]
  CCASEI_t14215: tRNA-Gln [K14223]
  CCASEI_t14251: tRNA-Glu [K14224]
  CCASEI_t14213: tRNA-Glu [K14224]
  CCASEI_t14211: tRNA-Glu [K14224]
  CCASEI_t14193: tRNA-Gly [K14225]
  CCASEI_t14203: tRNA-Gly [K14225]
  CCASEI_t14197: tRNA-Gly [K14225]
  CCASEI_t14233: tRNA-Gly [K14225]
  CCASEI_t14257: tRNA-Gly [K14225]
  CCASEI_t14237: tRNA-His [K14226]
  CCASEI_t14157: tRNA-Ile [K14227]
  CCASEI_t14207: tRNA-Leu [K14228]
  CCASEI_t14221: tRNA-Leu [K14228]
  CCASEI_t14241: tRNA-Leu [K14228]
  CCASEI_t14209: tRNA-Leu [K14228]
  CCASEI_t14163: tRNA-Leu [K14228]
  CCASEI_t14239: tRNA-Lys [K14229]
  CCASEI_t14253: tRNA-Lys [K14229]
  CCASEI_t14229: tRNA-Met [K14230]
  CCASEI_t14227: tRNA-Met [K14230]
  CCASEI_t14189: tRNA-Met [K14230]
  CCASEI_t14183: tRNA-Met [K14230]
  CCASEI_t14245: tRNA-Phe [K14231]
  CCASEI_t14205: tRNA-Pro [K14232]
  CCASEI_t14231: tRNA-Pro [K14232]
  CCASEI_t14175: tRNA-Pro [K14232]
  CCASEI_t14165: tRNA-Ser [K14233]
  CCASEI_t14167: tRNA-Ser [K14233]
  CCASEI_t14171: tRNA-Ser [K14233]
  CCASEI_t14173: tRNA-Ser [K14233]
  CCASEI_t14255: tRNA-Thr [K14234]
  CCASEI_t14181: tRNA-Thr [K14234]
  CCASEI_t14177: tRNA-Thr [K14234]
  CCASEI_t14185: tRNA-Trp [K14235]
  CCASEI_t14179: tRNA-Tyr [K14236]
  CCASEI_t14191: tRNA-Val [K14237]
  CCASEI_t14195: tRNA-Val [K14237]
  CCASEI_t14201: tRNA-Val [K14237]
  CCASEI_t14219: tRNA-Sec [K14238]
